RNA polymerase - Halophilic archaeon
KEGG pathway hah03020
Organism: Halophilic archaeon (Prokaryotes > Archaea > Methanobacteriota > unclassified Halobacteriales)
Derived from the reference map by orthology, which does not show that the pathway is active here.
Class: Genetic Information Processing > Transcription

Genes:
- Halar_0940: DNA-directed RNA polymerase subunit B [K03044; EC 2.7.7.6]
- Halar_0941: RNA polymerase beta subunit [K03045; EC 2.7.7.6]
- Halar_0939: DNA-directed RNA polymerase subunit A' [K03041; EC 2.7.7.6]
- Halar_0938: DNA-directed RNA polymerase, subunit A'' [K03042; EC 2.7.7.6]
- Halar_1555: DNA-directed RNA polymerase [K03047; EC 2.7.7.6]
- Halar_2527: DNA-directed RNA polymerase subunit L [K03056; EC 2.7.7.6]
- Halar_2727: DNA-directed RNA polymerase [K03049; EC 2.7.7.6]
- Halar_1831: RNA polymerase Rpb4 [K03051; EC 2.7.7.6]
- Halar_0942: RNA polymerase Rpb5 [K03053; EC 2.7.7.6]
- Halar_1550: DNA-directed RNA polymerase subunit K [K03055; EC 2.7.7.6]
- Halar_1551: DNA-directed RNA polymerase subunit N [K03058; EC 2.7.7.6]
- Halar_0996: DNA-directed RNA polymerase subunit P [K03059; EC 2.7.7.6]
